Organism: Salinivibrio kushneri AL184, genome GCF_005280275.1 (Gammaproteobacteria); 4 of 7 orthologous groups of one pathway present.

- NrdD, Anaerobic ribonucleoside-triphosphate reductase (COG1328; EC 1.1.98.6): FCN78_RS13270 (WP_077650795.1, 713 aa)
- Dcd, dCTP deaminase (COG0717; EC 3.5.4.13): FCN78_RS04955 (WP_077658864.1, 195 aa)
- ThyA, Thymidylate synthase (COG0207; EC 2.1.1.45): FCN78_RS10845 (WP_077659583.1, 279 aa)
- Tmk, Thymidylate kinase (COG0125; EC 2.7.4.9): FCN78_RS08215 (WP_077487024.1, 212 aa)
Not found in this genome: Dut (COG0756), Dut2 (COG4508), ThyX (COG1351)

Pathway or system: Thymidylate biosynthesis.
